L-methionine biosynthesis via salvage pathway in Anaerocolumna aminovalerica

Class: Amino-acid biosynthesis. Proteins placed by automatic annotation (unreviewed entries).

Sub-pathway: L-methionine from S-methyl-5-thio-alpha-D-ribose 1-phosphate
Step 1 of 6: S-methyl-5-thioribose-1-phosphate isomerase (EC 5.3.1.23). Genes: mtnA (SAMN04489757_1622, A0A1I5J2E9)
  5-(methylsulfanyl)-alpha-D-ribose 1-phosphate = 5-(methylsulfanyl)-D-ribulose 1-phosphate [RHEA:19989]

Not placed at a step:
Other members. Genes: SAMN04489757_108128 (A0A1I5EB41)
